Siroheme biosynthesis in Paramagnetospirillum magnetotacticum MS-1

Class: Porphyrin-containing compound metabolism. Proteins placed by automatic annotation (unreviewed entries).

Other members. Genes: CCC_03195 (A0A0C2UGE9), CCC_03813 (A0A0C2V3K6)
